Organism: Roseobacter litoralis Och 149. Proteins placed by automatic annotation (unreviewed entries).

Sub-pathway: acetyl-CoA from acetate
Step 1 of 2: acetate kinase (EC 2.7.2.1). Genes: ackA (RLO149_c006140, F7ZK19)
  acetate + ATP = acetyl phosphate + ADP [RHEA:11352]

Pathway: acetyl-CoA biosynthesis (metabolic intermediate biosynthesis) in Roseobacter litoralis Och 149.
